Regulon: Potri.009G055700 targets
Species: Populus trichocarpa
Database: PlantRegMap
Method: promoter motif matches that lie in conserved elements or pass the FunTFBS conservation filter

Targets with a functional binding site (FunTFBS) (12):
Potri.001G399600, Potri.008G058600, Potri.001G058600, Potri.004G049100, Potri.015G052500, Potri.008G096000, Potri.013G078700, Potri.005G214800, Potri.003G036700, Potri.013G098200, Potri.005G210200, Potri.003G169400

Targets with a motif in a conserved element (54):
Potri.006G272300, Potri.002G048400, Potri.009G071600, Potri.001G114300, Potri.T050400, Potri.013G029400, Potri.006G030400, Potri.004G128100, Potri.019G005100, Potri.008G120600, Potri.015G082400, Potri.013G138700, Potri.004G234800, Potri.013G076200, Potri.003G073600, Potri.001G322700, Potri.014G075900, Potri.001G114200, Potri.009G010700, Potri.010G082000, Potri.003G119700, Potri.002G159300, Potri.006G185900, Potri.002G157200, Potri.016G000800,
Potri.002G123200, Potri.008G157600, Potri.013G131800, Potri.001G010100, Potri.014G113600, Potri.013G141200, Potri.006G116300, Potri.012G131300, Potri.005G107500, Potri.013G131700, Potri.011G090400, Potri.009G142400, Potri.013G129100, Potri.010G125000, Potri.014G080800, Potri.008G043500, Potri.009G086500, Potri.008G161100, Potri.009G048700, Potri.013G008100, Potri.001G315300, Potri.001G112400, Potri.006G191000, Potri.014G031400, Potri.009G016600,
Potri.018G132200, Potri.013G140200, Potri.016G009200, Potri.016G047900
